phaeogem Schizocladia ischiensis: starch biosynthesis
Organism: Schizocladia ischiensis
5 reactions and 16 genes.

- α-D-glucose 6-phosphate ⇌ β-D-fructofuranose 6-phosphate in the cytosol. beta-D-Glucose 6-phosphate ketol-isomerase, encoded by (S_ischiensis_contig13_2923_1) or (S_ischiensis_contig10_1363_1) or (S_ischiensis_contig31_9927_1 and S_ischiensis_contig31_9928_1) or (S_ischiensis_contig31_9927_1).
- α-D-glucopyranose 1-phosphate ⇌ D-glucopyranose 6-phosphate in the cytosol. alpha-D-Glucose 1-phosphate 1,6-phosphomutase, encoded by (S_ischiensis_contig29_8877_1) or (S_ischiensis_contig2_5822_1) or (S_ischiensis_contig31_10011_1) or (S_ischiensis_contig31_10062_1) or (S_ischiensis_contig8_19716_1 and S_ischiensis_contig8_19717_1 and S_ischiensis_contig8_19718_1) or (S_ischiensis_contig8_19716_1) or (S_ischiensis_contig29_8878_1) or (S_ischiensis_contig8_19717_1) or (S_ischiensis_contig64_17280_1) or (S_ischiensis_contig8_19718_1).
- α-amylose → amylopectin in the cytosol. RXN-14372, encoded by S_ischiensis_contig26_8161_1.
- ADP-α-D-glucose + a (1→4)-α-D-glucan ⇌ ADP + a (1→4)-α-D-glucan in the cytosol. ADP-glucose:1,4-alpha-D-glucan 4-alpha-D-glucosyltransferase, encoded by (S_ischiensis_contig33_10429_1) or (S_ischiensis_contig30_9677_1).
- a (1→4)-α-D-glucan → a (1,6)-α-D-glucosyl-(1,4)-α-glucan in the cytosol. RXN-14371, encoded by S_ischiensis_contig26_8161_1.